Organism: Soehngenia longivitae. Proteins placed by automatic annotation (unreviewed entries).

Member: glucose-1-phosphate adenylyltransferase (EC 2.7.7.27). Genes: glgC (E4100_02250, A0A4Z0D942)
  alpha-D-glucose 1-phosphate + ATP + H(+) = ADP-alpha-D-glucose + diphosphate [RHEA:12120]
Member: starch synthase (EC 2.4.1.21). Genes: glgA (E4100_02260, A0A4Z0D929)
  [(1->4)-alpha-D-glucosyl](n) + ADP-alpha-D-glucose = [(1->4)-alpha-D-glucosyl](n+1) + ADP + H(+) [RHEA:18189]
Other members. Genes: glgB (E4100_02245, A0A4Z0D938)

Pathway: glycogen biosynthesis (glycan biosynthesis) in Soehngenia longivitae.
